L-methionine biosynthesis via de novo pathway in Glaciimonas immobilis

Class: Amino-acid biosynthesis. Proteins placed by automatic annotation (unreviewed entries).

Sub-pathway: L-homoserine from L-aspartate
Step 1 of 3: aspartate kinase (EC 2.7.2.4). Genes: HNR39_000099 (A0A840RP41)
  L-aspartate + ATP = 4-phospho-L-aspartate + ADP [RHEA:23776]
Step 2 of 3: aspartate-semialdehyde dehydrogenase (EC 1.2.1.11). Genes: asd (HNR39_003766, A0A840RZ30)
  L-aspartate 4-semialdehyde + phosphate + NADP(+) = 4-phospho-L-aspartate + NADPH + H(+) [RHEA:24284]

Sub-pathway: L-methionine from L-homocysteine (MetE route)
Step 1 of 1: 5-methyltetrahydropteroyltriglutamate--homocysteine S-methyltransferase (EC 2.1.1.14). Genes: metE (HNR39_001036, A0A840RRU6)
  5-methyltetrahydropteroyltri-L-glutamate + L-homocysteine = tetrahydropteroyltri-L-glutamate + L-methionine [RHEA:21196]

Sub-pathway: L-methionine from L-homocysteine (MetH route)
Step 1 of 1: methionine synthase (EC 2.1.1.13). Genes: HNR39_001830 (A0A840RSK3)
  (6S)-5-methyl-5,6,7,8-tetrahydrofolate + L-homocysteine = (6S)-5,6,7,8-tetrahydrofolate + L-methionine [RHEA:11172]

Sub-pathway: O-succinyl-L-homoserine from L-homoserine
Step 1 of 1: homoserine O-succinyltransferase (EC 2.3.1.46). Genes: metXS (HNR39_001855, A0A840RQN7)
  L-homoserine + succinyl-CoA = O-succinyl-L-homoserine + CoA [RHEA:22008]

Not placed at a step:
Other members. Genes: HNR39_000712 (A0A840RP54)
